Organism: Liquorilactobacillus uvarum DSM 19971. Proteins placed by automatic annotation (unreviewed entries).

Member: D-alanine--[D-alanyl-carrier protein] ligase (EC 6.2.1.54). Genes: dltA (FD20_GL000851, A0A0R1Q297)
  holo-[D-alanyl-carrier protein] + D-alanine + ATP = D-alanyl-[D-alanyl-carrier protein] + AMP + diphosphate [RHEA:55132]
Other members. Genes: FD20_GL000850 (A0A0R1Q2W0), FD20_GL000848 (A0A0R1Q8I0), dltC (FD20_GL000849, A0A0R1QCF9)

Pathway: lipoteichoic acid biosynthesis (cell wall biogenesis) in Liquorilactobacillus uvarum DSM 19971.
